Predicted complex PFN3-POTEJ
Organism: Homo sapiens
Complex Portal accession: CPX-18968

Components:
- POTEJ (POTE ankyrin domain family member J, UniProt P0CG39)
- PFN3 (Profilin-3, UniProt P60673)

hu.MAP: huMAP3_05051.1
Evidence: machine learning method evidence used in automatic assertion (ECO:0008004)